Energy Metabolism in Methylophilus methylotrophus DSM 46235 ATCC 53528
Subsystem of EMBL GEMs Methylophilus methylotrophus DSM 46235 ATCC 53528, a genome-scale metabolic model of Methylophilus methylotrophus DSM 46235 ATCC 53528. It holds 3 reactions and 3 genes.
The model file names no subsystems; reactions are grouped by the subsystem or pathway that their identifiers have in BiGG, VMH, KEGG or MetaCyc, so a group may be only a fragment of its pathway.

- 2 Fe3+ [extracellular space] + Ubiquinol [cytosol] => 2 Fe2+ [extracellular space] + 2 H+ [extracellular space] + Ubiquinone [cytosol]. Quinon:iron(III) oxidoreductase, no gene assigned.
- Flavin adenine dinucleotide reduced + 2 Nicotinamide adenine dinucleotide + Ferredoxin (reduced form 4:2) <=> Flavin adenine dinucleotide oxidized + 2 Nicotinamide adenine dinucleotide - reduced + Ferredoxin (oxidized form 4:2) in the cytosol. NAD:FAD oxidoreductase, encoded by WP_018987050.1 and WP_018987051.1.
- 3 H+ [cytosol] + Nicotinamide adenine dinucleotide - reduced [cytosol] + Ubiquinone [cytosol] => Nicotinamide adenine dinucleotide [cytosol] + 2 H+ [extracellular space] + Ubiquinol [cytosol]. NADH dehydrogenase, encoded by WP_018985710.1.

Genes: WP_018987050.1, WP_018987051.1, WP_018985710.1